Nicotinate and nicotinamide metabolism in Phaeodactylum tricornutum (strain CCAP 1055/1)
Subsystem of Path2Models BMID000000140419, a genome-scale metabolic model of Phaeodactylum tricornutum (strain CCAP 1055/1). It holds 9 reactions and 8 genes.
The model assigns no subsystems; reactions are grouped by the KEGG pathway of their KEGG reaction, so a group may be only a fragment of its pathway. Arrows are two-way because the pipeline did not curate directions.

1. glycerone phosphate:iminosuccinate alkyltransferase (cyclizing), EC 2.5.1.72
   Iminoaspartate + glycerone phosphate ⇌ 2 H2O + quinolinate(2-) + phosphate  (intracellular)
   Genes: PHATRDRAFT_14735
   KEGG R04292

2. Nicotinate-nucleotide:pyrophosphate phosphoribosyltransferase (carboxylating), EC 2.4.2.19
   2 H(+) + 5-phosphoribosyl diphosphate + quinolinate(2-) ⇌ diphosphate(3-) + CO(2) + nicotinate beta-D-ribonucleotide  (intracellular)
   Genes: PHATRDRAFT_16599
   KEGG R03348

3. Nicotinate D-ribonucleotide:diphosphate phosphoribosyltransferase, EC 2.4.2.11
   H(+) + nicotinate + 5-phosphoribosyl diphosphate ⇌ diphosphate(3-) + nicotinate beta-D-ribonucleotide  (intracellular)
   Genes: PHATRDRAFT_29887
   KEGG R01724

4. Deamido-NAD+:L-glutamine amido-ligase (AMP-forming), EC 6.3.1.5, 6.3.5.1
   H2O + ATP + deamido-NAD(2-) + L-glutamine zwitterion ⇌ H(+) + diphosphate(3-) + AMP + NAD(+) + L-glutamate  (intracellular)
   Genes: PHATRDRAFT_45509
   KEGG R00257

5. ATP:NAD+ 2'-phosphotransferase, EC 2.7.1.23
   H(+) + NADP(+) + ADP ⇌ ATP + NAD(+)  (intracellular)
   Genes: PHATRDRAFT_12501 or PHATRDRAFT_23552 or PHATR_25840
   KEGG R00104

6. NADPH:NAD+ oxidoreductase, EC 1.6.1.1, 1.6.1.2
   NADPH + NAD(+) ⇌ NADH(2-) + NADP(+)  (intracellular)
   Genes: PHATRDRAFT_23552 or PHATR_25840 or PHATRDRAFT_12501
   KEGG R00112

7. deamido-NAD+:ammonia ligase (AMP-forming), EC 6.3.1.5, 6.3.5.1
   H(+) + diphosphate(3-) + AMP + NAD(+) ⇌ NH4(+) + ATP + deamido-NAD(2-)  (intracellular)
   Genes: PHATRDRAFT_45509
   KEGG R00189

8. Nicotinate D-ribonucleoside:orthophosphate ribosyltransferase, EC 2.4.2.1
   H(+) + nicotinate + alpha-D-ribose 1-phosphate(2-) ⇌ beta-D-ribosylnicotinate + phosphate  (intracellular)
   Genes: PHATRDRAFT_15948
   KEGG R02295

9. N-Ribosylnicotinamide:orthophosphate ribosyltransferase, EC 2.4.2.1
   H(+) + nicotinamide + alpha-D-ribose 1-phosphate(2-) ⇌ beta-nicotinamide D-riboside + phosphate  (intracellular)
   Genes: PHATRDRAFT_15948
   KEGG R02294